Folate biosynthesis - Staphylococcus saccharolyticus
KEGG pathway ssac00790
Organism: Staphylococcus saccharolyticus (Prokaryotes > Bacteria > Bacilli > Staphylococcus)
Projected from a reference pathway through KEGG orthologs, so not all of it need apply to this organism.
Class: Metabolism > Metabolism of cofactors and vitamins

Tetrahydrofolate biosynthesis, GTP => THF (module M00126, complete in this genome):
1. GTP => Formamidopyrimidine nucleoside triphosphate. GTP + H2O <=> Formamidopyrimidine nucleoside triphosphate (R00428, EC 3.5.4.16). Catalysed by GTP cyclohydrolase IB: I6I31_05615.
2. Formamidopyrimidine nucleoside triphosphate => 2,5-Diaminopyrimidine nucleoside triphosphate. Formamidopyrimidine nucleoside triphosphate + H2O <=> 2,5-Diaminopyrimidine nucleoside triphosphate + Formate (R05046, EC 3.5.4.16). Catalysed by GTP cyclohydrolase IB: I6I31_05615.
3. 2,5-Diaminopyrimidine nucleoside triphosphate <=> 2,5-Diamino-6-(5'-triphosphoryl-3',4'-trihydroxy-2'-oxopentyl)-amino-4-oxopyrimidine (R05048, EC 3.5.4.16). Catalysed by GTP cyclohydrolase IB: I6I31_05615.
4. 2,5-Diamino-6-(5'-triphosphoryl-3',4'-trihydroxy-2'-oxopentyl)-amino-4-oxopyrimidine => 7,8-Dihydroneopterin 3'-triphosphate. 7,8-Dihydroneopterin 3'-triphosphate + H2O <=> 2,5-Diamino-6-(5'-triphosphoryl-3',4'-trihydroxy-2'-oxopentyl)-amino-4-oxopyrimidine (R04639, EC 3.5.4.16). Catalysed by GTP cyclohydrolase IB: I6I31_05615.
5. 7,8-Dihydroneopterin 3'-triphosphate => Dihydroneopterin phosphate. Reaction R04638. No gene is listed for this step.
6. Dihydroneopterin phosphate => 7,8-Dihydroneopterin. Reaction R04621. No gene is listed for this step.
Alternative to steps 5-6: 7,8-Dihydroneopterin 3'-triphosphate => 7,8-Dihydroneopterin. 7,8-Dihydroneopterin 3'-triphosphate + 3 H2O <=> 7,8-Dihydroneopterin + 3 Orthophosphate (R04620, EC 3.1.3.1). Catalysed by alkaline phosphatase: I6I31_02990.
7. 7,8-Dihydroneopterin => 6-(Hydroxymethyl)-7,8-dihydropterin. 7,8-Dihydroneopterin <=> Glycolaldehyde + 6-(Hydroxymethyl)-7,8-dihydropterin (R03504, EC 4.1.2.25). Catalysed by 7,8-dihydroneopterin aldolase/epimerase/oxygenase: folB (I6I31_05255).
8. 6-(Hydroxymethyl)-7,8-dihydropterin => 6-Hydroxymethyl-7,8-dihydropterin diphosphate. ATP + 6-(Hydroxymethyl)-7,8-dihydropterin <=> AMP + 6-Hydroxymethyl-7,8-dihydropterin diphosphate (R03503, EC 2.7.6.3). Catalysed by 2-amino-4-hydroxy-6-hydroxymethyldihydropteridine diphosphokinase: folK (I6I31_05260).
9. From the product of step 7: 6-(Hydroxymethyl)-7,8-dihydropterin => Dihydropteroate. 6-(Hydroxymethyl)-7,8-dihydropterin + 4-Aminobenzoate <=> Dihydropteroate + H2O (R03066, EC 2.5.1.15). Catalysed by dihydropteroate synthase: folP (I6I31_05250).
10. From the product of step 8: 6-Hydroxymethyl-7,8-dihydropterin diphosphate => Dihydropteroate. 6-Hydroxymethyl-7,8-dihydropterin diphosphate + 4-Aminobenzoate <=> Diphosphate + Dihydropteroate (R03067, EC 2.5.1.15). Catalysed by dihydropteroate synthase: folP.
11. Dihydropteroate => Dihydrofolate. ATP + Dihydropteroate + L-Glutamate <=> ADP + Orthophosphate + Dihydrofolate (R02237, EC 6.3.2.12, 6.3.2.17). Catalysed by dihydrofolate synthase / folylpolyglutamate synthase: I6I31_10305.
12. Dihydrofolate <=> Tetrahydrofolate. Tetrahydrofolate + NAD+ <=> Dihydrofolate + NADH + H+ (R00936, EC 1.5.1.3). Catalysed by dihydrofolate reductase: I6I31_09260. Alternatively: Tetrahydrofolate + NADP+ <=> Dihydrofolate + NADPH + H+ (R00939, EC 1.5.1.3). Catalysed by dihydrofolate reductase: I6I31_09260.

PreQ1 biosynthesis, GTP => 7-Aminomethyl-7-deazaguanine (module M00988, complete in this genome):
1. GTP => Formamidopyrimidine nucleoside triphosphate. Reaction R00428 (I6I31_05615), as in step 1 of module M00126.
2. Formamidopyrimidine nucleoside triphosphate => 2,5-Diaminopyrimidine nucleoside triphosphate. Reaction R05046 (I6I31_05615), as in step 2 of module M00126.
3. 2,5-Diaminopyrimidine nucleoside triphosphate => 2,5-Diamino-6-(5'-triphosphoryl-3',4'-trihydroxy-2'-oxopentyl)-amino-4-oxopyrimidine. Reaction R05048 (I6I31_05615), as in step 3 of module M00126.
4. 2,5-Diamino-6-(5'-triphosphoryl-3',4'-trihydroxy-2'-oxopentyl)-amino-4-oxopyrimidine => 7,8-Dihydroneopterin 3'-triphosphate. Reaction R04639 (I6I31_05615), as in step 4 of module M00126.
5. 7,8-Dihydroneopterin 3'-triphosphate => 6-Carboxy-5,6,7,8-tetrahydropterin. 7,8-Dihydroneopterin 3'-triphosphate + H2O <=> 6-Carboxy-5,6,7,8-tetrahydropterin + Acetaldehyde + Triphosphate (R09959, EC 4.1.2.50). Catalysed by 6-pyruvoyltetrahydropterin/6-carboxytetrahydropterin synthase: queD (I6I31_06295).
6. 6-Carboxy-5,6,7,8-tetrahydropterin => 7-Carboxy-7-carbaguanine. 6-Carboxy-5,6,7,8-tetrahydropterin <=> 7-Carboxy-7-carbaguanine + Ammonia (R10002, EC 4.3.99.3). Catalysed by 7-carboxy-7-deazaguanine synthase: queE (I6I31_06290).
7. 7-Carboxy-7-carbaguanine => 7-Cyano-7-carbaguanine. 2 ATP + Ammonia + 7-Carboxy-7-carbaguanine <=> 2 AMP + 2 Diphosphate + 7-Cyano-7-carbaguanine (R09978, EC 6.3.4.20). Catalysed by 7-cyano-7-deazaguanine synthase: queC (I6I31_06300).
8. 7-Cyano-7-carbaguanine => 7-Aminomethyl-7-carbaguanine. 7-Aminomethyl-7-carbaguanine + 2 NADP+ <=> 7-Cyano-7-carbaguanine + 2 NADPH + 2 H+ (R07605, EC 1.7.1.13). Catalysed by 7-cyano-7-deazaguanine reductase: queF (I6I31_06385).

Molybdenum cofactor biosynthesis, GTP => molybdenum cofactor (module M00880, complete in this genome):
1. GTP => (8S)-3',8-Cyclo-7,8-dihydroguanosine 5'-triphosphate. GTP + S-Adenosyl-L-methionine + Reduced acceptor <=> (8S)-3',8-Cyclo-7,8-dihydroguanosine 5'-triphosphate + 5'-Deoxyadenosine + L-Methionine + Acceptor (R09394, EC 4.1.99.22). Catalysed by GTP 3',8-cyclase: moaA (I6I31_01265).
2. (8S)-3',8-Cyclo-7,8-dihydroguanosine 5'-triphosphate => Precursor Z. (8S)-3',8-Cyclo-7,8-dihydroguanosine 5'-triphosphate + H2O <=> Precursor Z + Diphosphate (R11372, EC 4.6.1.17). Catalysed by cyclic pyranopterin monophosphate synthase: moaC (I6I31_01295).
3. Precursor Z => Molybdopterin. Precursor Z + 2 Thiocarboxy-[sulfur-carrier protein] <=> Molybdopterin + 2 Sulfur-carrier protein (R09395, EC 2.8.1.12). Catalysed by molybdopterin synthase catalytic subunit: I6I31_01280.
4. Molybdopterin => Adenylated molybdopterin. ATP + Molybdopterin <=> Diphosphate + Adenylated molybdopterin (R09726, EC 2.7.7.75). Catalysed by molybdopterin adenylyltransferase: I6I31_01300.
5. Adenylated molybdopterin => Molybdoenzyme molybdenum cofactor. Adenylated molybdopterin + Molybdate <=> Molybdoenzyme molybdenum cofactor + AMP + H2O (R09735, EC 2.10.1.1). Catalysed by molybdopterin molybdotransferase: I6I31_01290.

Further reactions:
GTP => 2,5-Diamino-6-(5-phospho-D-ribosylamino)pyrimidin-4(3H)-one. GTP + 4 H2O <=> Formate + 2,5-Diamino-6-(5-phospho-D-ribosylamino)pyrimidin-4(3H)-one + 2 Orthophosphate (R00425, EC 3.5.4.25). Catalysed by 3,4-dihydroxy 2-butanone 4-phosphate synthase / GTP cyclohydrolase II: ribA (I6I31_10830).
7,8-Dihydroneopterin 3'-triphosphate => 6-Pyruvoyltetrahydropterin. 7,8-Dihydroneopterin 3'-triphosphate <=> 6-Pyruvoyltetrahydropterin + Triphosphate (R04286, EC 4.2.3.12). Catalysed by 6-pyruvoyltetrahydropterin/6-carboxytetrahydropterin synthase: queD.
7,8-Dihydroneopterin => 7,8-Dihydroxanthopterin. 7,8-Dihydroneopterin + Oxygen <=> 7,8-Dihydroxanthopterin + Formate + Glycolaldehyde (R11037, EC 1.13.11.81). Catalysed by 7,8-dihydroneopterin aldolase/epimerase/oxygenase: folB.
7,8-Dihydroneopterin <=> 7,8-Dihydromonapterin (R11073, EC 5.1.99.8). Catalysed by 7,8-dihydroneopterin aldolase/epimerase/oxygenase: folB.
Dihydrofolate <=> Folate. Dihydrofolate + NAD+ <=> Folate + NADH + H+ (R02235, EC 1.5.1.3). Catalysed by dihydrofolate reductase: I6I31_09260.
Folate => Tetrahydrofolate. Tetrahydrofolate + 2 NAD+ <=> Folate + 2 NADH + 2 H+ (R00937, EC 1.5.1.3). Catalysed by dihydrofolate reductase: I6I31_09260.
Tetrahydrofolate <=> THF-L-glutamate. ATP + Tetrahydrofolate + L-Glutamate <=> ADP + Orthophosphate + THF-L-glutamate (R00942, EC 6.3.2.17). Catalysed by dihydrofolate synthase / folylpolyglutamate synthase: I6I31_10305.
Folate => Tetrahydrofolate. Tetrahydrofolate + 2 NADP+ <=> Folate + 2 NADPH + 2 H+ (R00940, EC 1.5.1.3). Catalysed by dihydrofolate reductase: I6I31_09260.
Dihydrofolate <=> Folate. Dihydrofolate + NADP+ <=> Folate + NADPH + H+ (R02236, EC 1.5.1.3). Catalysed by dihydrofolate reductase: I6I31_09260.
7,8-Dihydrobiopterin => Tetrahydrobiopterin. Tetrahydrobiopterin + NADP+ <=> 7,8-Dihydrobiopterin + NADPH + H+ (R11765, EC 1.5.1.3). Catalysed by dihydrofolate reductase: I6I31_09260.
Molybdoenzyme molybdenum cofactor => Guanylyl molybdenum cofactor. Molybdoenzyme molybdenum cofactor + GTP <=> Guanylyl molybdenum cofactor + Diphosphate (R11581, EC 2.7.7.77). Catalysed by molybdenum cofactor guanylyltransferase: mobA (I6I31_01270).
Chorismate => 4-Amino-4-deoxychorismate. Chorismate + L-Glutamine <=> 4-Amino-4-deoxychorismate + L-Glutamate (R01716, EC 2.6.1.85). Catalysed by para-aminobenzoate synthetase component II: I6I31_06305; para-aminobenzoate synthetase component I: I6I31_06310.
4-Amino-4-deoxychorismate => 4-Aminobenzoate. 4-Amino-4-deoxychorismate <=> 4-Aminobenzoate + Pyruvate (R05553, EC 4.1.3.38). Catalysed by 4-amino-4-deoxychorismate lyase: I6I31_06315.
THF-polyglutamate <=> THF-polyglutamate. ATP + THF-polyglutamate(n) + L-Glutamate <=> ADP + Orthophosphate + THF-polyglutamate(n+1) (R04241, EC 6.3.2.17). Catalysed by dihydrofolate synthase / folylpolyglutamate synthase: I6I31_10305.

Compounds on the reference map, across all species:
GTP; Tetrahydrofolate; 5-Phospho-alpha-D-ribose 1-diphosphate; 4-Hydroxybenzoate; Chorismate; Glycolaldehyde; Dihydrobiopterin; Tetrahydrobiopterin; Dihydrofolate; Folate; 4-Aminobenzoate; Sepiapterin; Dihydropteroate; 5,6,7,8-Tetrahydromethanopterin; 6-(Hydroxymethyl)-7,8-dihydropterin; 2,5-Diamino-6-(5-phospho-D-ribosylamino)pyrimidin-4(3H)-one; Pyrimidodiazepine; 7,8-Dihydrobiopterin; THF-polyglutamate; 6-Pyruvoyltetrahydropterin; 6-Lactoyl-5,6,7,8-tetrahydropterin; 6-Hydroxymethyl-7,8-dihydropterin diphosphate; 7,8-Dihydroneopterin; 7,8-Dihydroneopterin 3'-triphosphate; Formamidopyrimidine nucleoside triphosphate; 2,5-Diaminopyrimidine nucleoside triphosphate; Molybdopterin; Dihydroneopterin phosphate; Neopterin; 7,8-Dihydromethanopterin; 2,5-Diamino-6-(5'-triphosphoryl-3',4'-trihydroxy-2'-oxopentyl)-amino-4-oxopyrimidine; Biopterin; THF-L-glutamate; 4-Amino-4-deoxychorismate; 4a-Hydroxytetrahydrobiopterin; 7-Cyano-7-carbaguanine; 7-Aminomethyl-7-carbaguanine; Molybdoenzyme molybdenum cofactor; Precursor Z; Tetrahydrosarcinapterin; Adenylated molybdopterin; Guanylyl molybdenum cofactor; 6-Carboxy-5,6,7,8-tetrahydropterin; 7-Carboxy-7-carbaguanine; L-threo-Tetrahydrobiopterin; 4-(beta-D-Ribofuranosyl)aniline 5'-phosphate; N-[(7,8-Dihydropterin-6-yl)methyl]-4-(beta-D-ribofuranosyl)aniline 5'-phosphate; 7,8-Dihydroneopterin 2'-phosphate; 7,8-Dihydroneopterin 2',3'-cyclic phosphate; 5,6,7,8-Tetrahydromonapterin; 7,8-Dihydromonapterin; 7,8-Dihydroxanthopterin; 7,8-Dihydromonapterin 3'-triphosphate; 4-(beta-D-Ribofuranosyl)phenol 5'-phosphate; (8S)-3',8-Cyclo-7,8-dihydroguanosine 5'-triphosphate; Cytidylyl molybdenum cofactor; Thio-molybdenum cofactor; 6-(1'-Hydroxy-2'-oxopropyl)-tetrahydropterin

Modules complete in this genome:
Tetrahydrofolate biosynthesis, GTP => THF (M00126)
Molybdenum cofactor biosynthesis, GTP => molybdenum cofactor (M00880)
PreQ1 biosynthesis, GTP => 7-Aminomethyl-7-deazaguanine (M00988)

Related pathways:
Purine metabolism; Benzoate degradation; Phenylalanine, tyrosine and tryptophan biosynthesis; One carbon pool by folate; Methane metabolism
